Organism: Populus trichocarpa
Source: MapMan bin assignment (PLAZA 5.0)

Genes assigned to this bin (2):
- LOC7490888 (vacuolar protein sorting-associated protein 60.1)
- LOC7469518 (vacuolar protein sorting-associated protein 60.1)

MapMan bin: Vesicle trafficking > endocytic trafficking > ESCRT-mediated sorting > ESCRT-III complex > associated component VPS60
Identifier: 22.4.1.3.6
Parent bin: Vesicle trafficking > endocytic trafficking > ESCRT-mediated sorting > ESCRT-III complex
